L-tryptophan biosynthesis in Rubricoccus marinus

Class: Amino-acid biosynthesis. Proteins placed by automatic annotation (unreviewed entries).

Sub-pathway: L-tryptophan from chorismate
Step 1 of 5: anthranilate synthase (EC 4.1.3.27). Genes: trpE (BSZ36_06315, A0A259TXZ4)
  chorismate + L-glutamine = anthranilate + pyruvate + L-glutamate + H(+) [RHEA:21732]
Step 2 of 5: anthranilate phosphoribosyltransferase (EC 2.4.2.18). Genes: trpD (BSZ36_06290, A0A259TYC2)
  N-(5-phospho-beta-D-ribosyl)anthranilate + diphosphate = 5-phospho-alpha-D-ribose 1-diphosphate + anthranilate [RHEA:11768]
Step 3 of 5: phosphoribosylanthranilate isomerase (EC 5.3.1.24). Genes: trpF (BSZ36_06280, A0A259TXW2), trpF (BSZ36_13630, A0A259U264)
  N-(5-phospho-beta-D-ribosyl)anthranilate = 1-(2-carboxyphenylamino)-1-deoxy-D-ribulose 5-phosphate [RHEA:21540]
Step 4 of 5: indole-3-glycerol-phosphate synthase (EC 4.1.1.48). Genes: trpC (BSZ36_06285, A0A259TY47)
  1-(2-carboxyphenylamino)-1-deoxy-D-ribulose 5-phosphate + H(+) = (1S,2R)-1-C-(indol-3-yl)glycerol 3-phosphate + CO2 + H2O [RHEA:23476]
Step 5 of 5: tryptophan synthase (EC 4.2.1.20). Genes: trpA (BSZ36_06270, A0A259TXW1), trpB (BSZ36_06275, A0A259TYG8)
  (1S,2R)-1-C-(indol-3-yl)glycerol 3-phosphate + L-serine = D-glyceraldehyde 3-phosphate + L-tryptophan + H2O [RHEA:10532]
